A KEGG organism pathway
Organism: Acinetobacter equi (Prokaryotes > Bacteria > other Gammaproteobacteria > Acinetobacter)
Genes are placed on KEGG's reference pathway by orthology. The organism may not use every step.
Only part of this genome's gene assignments is listed here.

[Reactions]
  L-Tyrosine <=> 3-(4-Hydroxyphenyl)pyruvate. L-Tyrosine + 2-Oxoglutarate <=> 3-(4-Hydroxyphenyl)pyruvate + L-Glutamate (R00734, EC 2.6.1.1, 2.6.1.9). Catalysed by aspartate aminotransferase: AOY20_13375; histidinol-phosphate aminotransferase: AOY20_01160, AOY20_10155.
  Prephenate => 3-(4-Hydroxyphenyl)pyruvate. Prephenate + NAD+ <=> 3-(4-Hydroxyphenyl)pyruvate + CO2 + NADH + H+ (R01728, EC 1.3.1.12). Catalysed by cyclohexadieny/prephenate dehydrogenase / 3-phosphoshikimate 1-carboxyvinyltransferase: AOY20_10160.

The pathway described above: Novobiocin biosynthesis - Acinetobacter equi
KEGG pathway aei00401
Class: Metabolism > Biosynthesis of other secondary metabolites
